# Lysine biosynthesis - Leuconostoc sp. C2
KEGG pathway lec00300
Organism: Leuconostoc sp. C2 (Prokaryotes > Bacteria > Bacilli > Leuconostoc)
Genes are placed on KEGG's reference pathway by orthology. The organism may not use every step.
Class: Metabolism > Amino acid metabolism

Lysine biosynthesis, succinyl-DAP pathway, aspartate => lysine (module M00016, partly present):
Step 1: L-Aspartate => 4-Phospho-L-aspartate. ATP + L-Aspartate <=> ADP + 4-Phospho-L-aspartate (R00480, EC 2.7.2.4). Catalysed by aspartate kinase: LGMK_02525.
Step 2: 4-Phospho-L-aspartate => L-Aspartate 4-semialdehyde. L-Aspartate 4-semialdehyde + Orthophosphate + NADP+ <=> 4-Phospho-L-aspartate + NADPH + H+ (R02291, EC 1.2.1.11). Catalysed by aspartate-semialdehyde dehydrogenase: LGMK_08200.
Step 3: L-Aspartate 4-semialdehyde => (2S,4S)-4-Hydroxy-2,3,4,5-tetrahydrodipicolinate. L-Aspartate 4-semialdehyde + Pyruvate <=> (2S,4S)-4-Hydroxy-2,3,4,5-tetrahydrodipicolinate + H2O (R10147, EC 4.3.3.7). Catalysed by 4-hydroxy-tetrahydrodipicolinate synthase: LGMK_03255.
Step 4: (2S,4S)-4-Hydroxy-2,3,4,5-tetrahydrodipicolinate => 2,3,4,5-Tetrahydrodipicolinate. 2,3,4,5-Tetrahydrodipicolinate + NAD+ + H2O <=> (2S,4S)-4-Hydroxy-2,3,4,5-tetrahydrodipicolinate + NADH + H+ (R04198, EC 1.17.1.8). Catalysed by 4-hydroxy-tetrahydrodipicolinate reductase: LGMK_03250. Alternatively: 2,3,4,5-Tetrahydrodipicolinate + NADP+ + H2O <=> (2S,4S)-4-Hydroxy-2,3,4,5-tetrahydrodipicolinate + NADPH + H+ (R04199, EC 1.17.1.8). Catalysed by 4-hydroxy-tetrahydrodipicolinate reductase: LGMK_03250.
Step 5: 2,3,4,5-Tetrahydrodipicolinate => N-Succinyl-2-L-amino-6-oxoheptanedioate. Succinyl-CoA + 2,3,4,5-Tetrahydrodipicolinate + H2O <=> CoA + N-Succinyl-2-L-amino-6-oxoheptanedioate (R04365, EC 2.3.1.117). Catalysed by 2,3,4,5-tetrahydropyridine-2,6-dicarboxylate N-succinyltransferase: LGMK_03265.
Step 6: N-Succinyl-2-L-amino-6-oxoheptanedioate <=> N-Succinyl-LL-2,6-diaminoheptanedioate. N-Succinyl-LL-2,6-diaminoheptanedioate + 2-Oxoglutarate <=> N-Succinyl-2-L-amino-6-oxoheptanedioate + L-Glutamate (R04475, EC 2.6.1.17). Catalysed by acetylornithine/N-succinyldiaminopimelate aminotransferase: LGMK_06250.
Step 7: N-Succinyl-LL-2,6-diaminoheptanedioate => LL-2,6-Diaminoheptanedioate. N-Succinyl-LL-2,6-diaminoheptanedioate + H2O <=> Succinate + LL-2,6-Diaminoheptanedioate (R02734, EC 3.5.1.18). Catalysed by succinyl-diaminopimelate desuccinylase: LGMK_01910.
Step 8: LL-2,6-Diaminoheptanedioate <=> meso-2,6-Diaminoheptanedioate. Reaction R02735. No gene is listed for this step.
Step 9: meso-2,6-Diaminoheptanedioate => L-Lysine. meso-2,6-Diaminoheptanedioate <=> L-Lysine + CO2 (R00451, EC 4.1.1.20). Catalysed by diaminopimelate decarboxylase: LGMK_03270.

Lysine biosynthesis, acetyl-DAP pathway, aspartate => lysine (module M00525, partly present):
Step 1: L-Aspartate => 4-Phospho-L-aspartate. Reaction R00480 (LGMK_02525), as in step 1 of module M00016.
Step 2: 4-Phospho-L-aspartate => L-Aspartate 4-semialdehyde. Reaction R02291 (LGMK_08200), as in step 2 of module M00016.
Step 3: L-Aspartate 4-semialdehyde => (2S,4S)-4-Hydroxy-2,3,4,5-tetrahydrodipicolinate. Reaction R10147 (LGMK_03255), as in step 3 of module M00016.
Step 4: (2S,4S)-4-Hydroxy-2,3,4,5-tetrahydrodipicolinate => 2,3,4,5-Tetrahydrodipicolinate. Reaction R04198 (LGMK_03250), as in step 4 of module M00016. Alternatively: Reaction R04199 (LGMK_03250), as in step 4 of module M00016.
Step 5: 2,3,4,5-Tetrahydrodipicolinate => N-Acetyl-L-2-amino-6-oxopimelate. Reaction R04364. No gene is listed for this step.
Step 6: N-Acetyl-L-2-amino-6-oxopimelate => N6-Acetyl-LL-2,6-diaminoheptanedioate. N6-Acetyl-LL-2,6-diaminoheptanedioate + 2-Oxoglutarate <=> N-Acetyl-L-2-amino-6-oxopimelate + L-Glutamate (R04467, EC 2.6.1.-). Catalysed by aminotransferase: LGMK_02965, LGMK_07640.
Step 7: N6-Acetyl-LL-2,6-diaminoheptanedioate <=> LL-2,6-Diaminoheptanedioate. N6-Acetyl-LL-2,6-diaminoheptanedioate + H2O <=> Acetate + LL-2,6-Diaminoheptanedioate (R02733, EC 3.5.1.47). Catalysed by N-acetyldiaminopimelate deacetylase: LGMK_03260.
Step 8: LL-2,6-Diaminoheptanedioate <=> meso-2,6-Diaminoheptanedioate. Reaction R02735. No gene is listed for this step.
Step 9: meso-2,6-Diaminoheptanedioate => L-Lysine. Reaction R00451 (LGMK_03270), as in step 9 of module M00016.

Further reactions:
- meso-2,6-Diaminoheptanedioate => UDP-N-acetylmuramoyl-L-alanyl-gamma-D-glutamyl-meso-2,6-diaminopimelate. ATP + UDP-N-acetylmuramoyl-L-alanyl-D-glutamate + meso-2,6-Diaminoheptanedioate <=> ADP + Orthophosphate + UDP-N-acetylmuramoyl-L-alanyl-gamma-D-glutamyl-meso-2,6-diaminopimelate (R02788, EC 6.3.2.13). Catalysed by UDP-N-acetylmuramoyl-L-alanyl-D-glutamate--2,6-diaminopimelate ligase: LGMK_01360.
- UDP-N-acetylmuramoyl-L-alanyl-gamma-D-glutamyl-meso-2,6-diaminopimelate => UDP-N-acetylmuramoyl-L-alanyl-D-glutamyl-6-carboxy-L-lysyl-D-alanyl-D-alanine. ATP + UDP-N-acetylmuramoyl-L-alanyl-gamma-D-glutamyl-meso-2,6-diaminopimelate + D-Alanyl-D-alanine <=> ADP + Orthophosphate + UDP-N-acetylmuramoyl-L-alanyl-D-glutamyl-6-carboxy-L-lysyl-D-alanyl-D-alanine (R04617, EC 6.3.2.10). Catalysed by UDP-N-acetylmuramoyl-tripeptide--D-alanyl-D-alanine ligase: LGMK_06620.
- L-Homoserine <=> L-Aspartate 4-semialdehyde. L-Homoserine + NAD+ <=> L-Aspartate 4-semialdehyde + NADH + H+ (R01773, EC 1.1.1.3). Catalysed by homoserine dehydrogenase: LGMK_02515.
- L-Homoserine <=> L-Aspartate 4-semialdehyde. L-Homoserine + NADP+ <=> L-Aspartate 4-semialdehyde + NADPH + H+ (R01775, EC 1.1.1.3). Catalysed by homoserine dehydrogenase: LGMK_02515.
